Organism: Caenorhabditis elegans

Inferred computationally, by protein orthology, from the curated human pathway; names of forms and residue numbers follow that pathway's proteins.

Steps, following the curated links (steps without a link are placed after those that make their inputs):

Reaction 1: E2F6 binds TFDP1
Reaction: Homologues of E2F6 + dpl-1 -> E2F6:TFDP1
Compartment: nucleoplasm
Where:
  Homologues of E2F6 = any of efl-2, efl-1
  E2F6:TFDP1 = complex of Homologues of E2F6, dpl-1
PMID: 9689056, 9501179, 12004135, 9704927
Followed by: step 2, step 4

Reaction 2: E2F6:TFDP1 binds EPC1
Reaction: epc-1 + E2F6:TFDP1 -> E2F6:TFDP1:EPC1
Compartment: nucleoplasm
Where:
  E2F6:TFDP1:EPC1 = complex of epc-1, E2F6:TFDP1
PMID: 15536069
Followed by: step 3

Reaction 3: E2F6:TFDP1:EPC1 binds the PRC2 complex
Reaction: E2F6:TFDP1:EPC1 + PRC2 (EZH2) Core -> E2F6:TFDP1:EPC1:PRC2 (EZH2) core
Compartment: nucleoplasm
Where:
  PRC2 (EZH2) Core = complex of Ghost homologue of SUZ12, mes-6, mes-2, RBBP4,7
  RBBP4,7 = any of Homologues of RBBP4, lin-53
  Homologues of RBBP4 = any of lin-53, rba-1
  E2F6:TFDP1:EPC1:PRC2 (EZH2) core = complex of E2F6:TFDP1:EPC1, PRC2 (EZH2) Core
PMID: 15536069

Reaction 4: E2F6:TFDP1 binds to MGA:MAX
Reaction: MGA:MAX + E2F6:TFDP1 -> E2F6:TFDP1:MGA:MAX
Compartment: nucleoplasm
Where:
  MGA:MAX = complex of mxl-3, Homologues of MGA
  Homologues of MGA = any of mls-1, tbx-33, tbx-32, tbx-43, tbx-11, tbx-9, tbx-8, tbx-31, tbx-37, tbx-38
  E2F6:TFDP1:MGA:MAX = complex of MGA:MAX, E2F6:TFDP1
PMID: 12004135

Reaction 5: CHEK1 phosphorylates E2F6
Reaction: ATP + Homologues of E2F6 -> Homologues of p-S12-E2F6 + ADP
Compartment: nucleoplasm
Catalysed by: p-S317,S345-CHEK1 (chk-1), protein serine/threonine kinase activity (EC 2.7.11.-)
Where:
  Homologues of p-S12-E2F6 = any of phospho-efl-2 {O-phospho-L-serine at 12}, phospho-efl-1 {O-phospho-L-serine at 12}
  p-S317,S345-CHEK1 (chk-1): with O-phospho-L-serine at 317, O-phospho-L-serine at 345
PMID: 23954429, 27160911

Reaction 6: E2F6 binds TFDP2
Reaction: dpl-1 + Homologues of E2F6 -> E2F6:TFDP2
Compartment: nucleoplasm
Where:
  E2F6:TFDP2 = complex of dpl-1, Homologues of E2F6
PMID: 9689056, 9501179

Members (20): chk-1, dpl-1, efl-1, efl-2, epc-1, lin-53, mes-2, mes-6, mls-1, mxl-3, rba-1, tbx-11, tbx-31, tbx-32, tbx-33, tbx-37, tbx-38, tbx-43, tbx-8, tbx-9

Name of the pathway: Transcriptional Regulation by E2F6
Reactome R-CEL-8953750; GO: negative regulation of G0 to G1 transition (GO:0070317)

Parent pathway: Generic Transcription Pathway

PMID: 9689056, 9501179, 23954429, 12909625, 12004135, 12101104, 21596310, 9704927, 15574595, 27160911